Organism: Paraburkholderia caballeronis. Proteins placed by automatic annotation (unreviewed entries).

Sub-pathway: isocitrate from oxaloacetate
Step 1 of 2: citrate synthase (unknown stereospecificity) (EC 2.3.3.16); citrate (Si)-synthase (EC 2.3.3.1). Genes: SAMN05192542_10411 (A0A1H7KQB4), SAMN05192542_111142 (A0A1H7S927)
  oxaloacetate + acetyl-CoA + H2O = citrate + CoA + H(+) [RHEA:16845]
Step 1 of 2: citrate synthase (unknown stereospecificity) (EC 2.3.3.16); citrate (Si)-synthase (EC 2.3.3.1); 2-methylcitrate synthase (EC 2.3.3.5). Genes: SAMN05192542_12560 (A0A1H7VJN2)
  oxaloacetate + acetyl-CoA + H2O = citrate + CoA + H(+) [RHEA:16845]
  propanoyl-CoA + oxaloacetate + H2O = (2S,3S)-2-methylcitrate + CoA + H(+) [RHEA:23780]
Step 2 of 2: aconitate hydratase (EC 4.2.1.3). Genes: SAMN05192542_12557 (A0A1H7VJH9)
  citrate = D-threo-isocitrate [RHEA:10336]
Step 2 of 2: aconitate hydratase (EC 4.2.1.3); 2-methylisocitrate dehydratase (EC 4.2.1.99). Genes: SAMN05192542_12322 (A0A1H7V7R7)
  citrate = D-threo-isocitrate [RHEA:10336]
  (2S,3R)-3-hydroxybutane-1,2,3-tricarboxylate = 2-methyl-cis-aconitate + H2O [RHEA:17941]

Sub-pathway: succinate from succinyl-CoA (ligase route)
Step 1 of 1: succinate--CoA ligase (ADP-forming) (EC 6.2.1.5); succinate--CoA ligase (GDP-forming) (EC 6.2.1.4). Genes: sucD (SAMN05192542_107149, A0A1H7PU91), sucC (SAMN05192542_107150, A0A1H7PUQ9)
  succinate + ATP + CoA = succinyl-CoA + ADP + phosphate [RHEA:17661]
  GTP + succinate + CoA = succinyl-CoA + GDP + phosphate [RHEA:22120]

Sub-pathway: fumarate from succinate (eukaryal route)
Step 1 of 1: succinate dehydrogenase (EC 1.3.5.1). Genes: SAMN05192542_1048 (A0A1H7KQ52)
  a quinone + succinate = fumarate + a quinol [RHEA:40523]

Sub-pathway: (S)-malate from fumarate
Step 1 of 1: fumarate hydratase (EC 4.2.1.2). Genes: fumC (SAMN05192542_1053, A0A1H7MHC5), fumC (SAMN05192542_10812, A0A1H7QAZ8)
  (S)-malate = fumarate + H2O [RHEA:12460]

Not placed at a step:
Other members. Genes: SAMN05192542_103206 (A0A1H7JAM9), SAMN05192542_103185 (A0A1H7JCP6), SAMN05192542_1047 (A0A1H7KQ27), SAMN05192542_10432 (A0A1H7KUK3), SAMN05192542_10742 (A0A1H7PKZ5), SAMN05192542_11259 (A0A1H7SII9), SAMN05192542_12445 (A0A1H7VE69)

Pathway: tricarboxylic acid cycle (carbohydrate metabolism) in Paraburkholderia caballeronis.
